# Pentose phosphate pathway - Paramagnetospirillum magneticum
KEGG pathway mag00030
Organism: Paramagnetospirillum magneticum (Prokaryotes > Bacteria > Alphaproteobacteria > Paramagnetospirillum)
Projected from a reference pathway through KEGG orthologs, so not all of it need apply to this organism.
Class: Metabolism > Carbohydrate metabolism

## Pentose phosphate pathway (Pentose phosphate cycle) (module M00004, partly present)
Step 1: beta-D-Glucose 6-phosphate => D-Glucono-1,5-lactone 6-phosphate. Reaction R02736 or R10907. No gene is listed for this step.
Step 2: D-Glucono-1,5-lactone 6-phosphate => 6-Phospho-D-gluconate. Reaction R02035. No gene is listed for this step.
Step 3: 6-Phospho-D-gluconate => D-Ribulose 5-phosphate. Reaction R01528 or R10221. No gene is listed for this step.
Step 4: D-Ribulose 5-phosphate <=> D-Xylulose 5-phosphate (R01529, EC 5.1.3.1). Catalysed by ribulose-phosphate 3-epimerase: amb1379.
Step 5: From the product of step 3: D-Ribulose 5-phosphate <=> D-Ribose 5-phosphate. D-Ribose 5-phosphate <=> D-Ribulose 5-phosphate (R01056, EC 5.3.1.6). Catalysed by ribose 5-phosphate isomerase B: amb2338.
Step 6: D-Ribose 5-phosphate + D-Xylulose 5-phosphate <=> Sedoheptulose 7-phosphate + D-Glyceraldehyde 3-phosphate. Sedoheptulose 7-phosphate + D-Glyceraldehyde 3-phosphate <=> D-Ribose 5-phosphate + D-Xylulose 5-phosphate (R01641, EC 2.2.1.1). Catalysed by transketolase: amb0066, amb0067, amb1381.
Step 7: Sedoheptulose 7-phosphate + D-Glyceraldehyde 3-phosphate <=> D-Erythrose 4-phosphate + D-Fructose 6-phosphate. Reaction R08575. No gene is listed for this step.
Step 8: D-Erythrose 4-phosphate + D-Xylulose 5-phosphate <=> D-Fructose 6-phosphate + D-Glyceraldehyde 3-phosphate. D-Fructose 6-phosphate + D-Glyceraldehyde 3-phosphate <=> D-Erythrose 4-phosphate + D-Xylulose 5-phosphate (R01067, EC 2.2.1.1). Catalysed by transketolase: amb0066, amb0067, amb1381.
Step 9: D-Fructose 6-phosphate <=> alpha-D-Glucose 6-phosphate. alpha-D-Glucose 6-phosphate <=> D-Fructose 6-phosphate (R13199, EC 5.3.1.9). Catalysed by glucose-6-phosphate isomerase: amb4414.
Step 10: alpha-D-Glucose 6-phosphate <=> beta-D-Glucose 6-phosphate (R02739, EC 5.3.1.9). Catalysed by glucose-6-phosphate isomerase: amb4414.

## Formaldehyde assimilation, ribulose monophosphate pathway (module M00345, partly present)
Step 1: D-Ribulose 5-phosphate + Formaldehyde <=> D-arabino-Hex-3-ulose 6-phosphate. Reaction R05338. No gene is listed for this step.
Step 2: D-arabino-Hex-3-ulose 6-phosphate <=> D-Fructose 6-phosphate. Reaction R05339. No gene is listed for this step.
Step 3: D-Fructose 6-phosphate => D-Fructose 1,6-bisphosphate. ATP + D-Fructose 6-phosphate <=> ADP + D-Fructose 1,6-bisphosphate (R00756, EC 2.7.1.11). Catalysed by ATP-dependent phosphofructokinase / diphosphate-dependent phosphofructokinase: amb2301, amb4075.
Step 4: D-Fructose 1,6-bisphosphate <=> D-Glyceraldehyde 3-phosphate. D-Fructose 1,6-bisphosphate <=> Glycerone phosphate + D-Glyceraldehyde 3-phosphate (R01068, EC 4.1.2.13). Catalysed by fructose-bisphosphate aldolase, class II: amb1380.

## Further reactions
* D-Ribose 5-phosphate <=> 5-Phospho-alpha-D-ribose 1-diphosphate. ATP + D-Ribose 5-phosphate <=> AMP + 5-Phospho-alpha-D-ribose 1-diphosphate (R01049, EC 2.7.6.1). Catalysed by ribose-phosphate pyrophosphokinase: amb0590.
* D-Glyceraldehyde => D-Glycerate. D-Glyceraldehyde + H2O + Oxidized ferredoxin <=> D-Glycerate + H+ + Reduced ferredoxin (R08571, EC 1.2.7.5). Catalysed by aldehyde:ferredoxin oxidoreductase: amb1488, amb2922.
* D-Fructose 6-phosphate <=> D-Fructose 1,6-bisphosphate. Diphosphate + D-Fructose 6-phosphate <=> Orthophosphate + D-Fructose 1,6-bisphosphate (R00764, EC 2.7.1.90). Catalysed by ATP-dependent phosphofructokinase / diphosphate-dependent phosphofructokinase: amb2301, amb4075.
* D-Fructose 1,6-bisphosphate => D-Fructose 6-phosphate. D-Fructose 1,6-bisphosphate + H2O <=> D-Fructose 6-phosphate + Orthophosphate (R00762, EC 3.1.3.11). Catalysed by fructose-1,6-bisphosphatase II: amb1382; fructose-1,6-bisphosphatase I: amb2661; fructose-1,6-bisphosphatase II / sedoheptulose-1,7-bisphosphatase: amb3729.
* alpha-D-Glucose 6-phosphate <=> beta-D-Fructose 6-phosphate (R02740, EC 5.3.1.9). Catalysed by glucose-6-phosphate isomerase: amb4414.
* D-Glycerate => 2-Phospho-D-glycerate. D-Glycerate + ATP <=> 2-Phospho-D-glycerate + ADP (R08572, EC 2.7.1.165). Catalysed by glycerate 2-kinase: amb2288, amb3175.
* alpha-D-Ribose 1-phosphate <=> D-Ribose 5-phosphate (R01057, EC 5.4.2.2). Catalysed by phosphoglucomutase: amb0574.

## Modules complete in this genome
* PRPP biosynthesis, ribose-5P => PRPP (M00005)
